One subsystem of AGORA2 Photorhabdus luminescens BA1, a genome-scale metabolic model of Photorhabdus luminescens BA1, version 2.01: 18 reactions and 16 genes.
Reactions are grouped by the subsystem they have in other AGORA2 strains.

1. Deoxyribokinase, EC 2.7.1.15
   ATP + 2-deoxy-D-ribose => 2-deoxy-D-ribose 5-phosphate(2-) + ADP + H+  (cytoplasm)
   Genes: BA1DRAFT_RS18250

2. beta-D-Glucose-6-phosphateNADP+ 1-oxoreductase, EC 1.1.1.49
   beta-D-glucose 6-phosphate + NADP+ <=> 6-phospho-D-glucono-1,5-lactone + H+ + NADPH  (cytoplasm)
   Genes: BA1DRAFT_RS01500

3. 6-Phosphogluconolactonase, EC 3.1.1.31
   6-phospho-D-glucono-1,5-lactone + H2O => 6-Phospho-D-gluconate + H+  (cytoplasm)
   Genes: BA1DRAFT_RS15135

4. Phosphogluconate Dehydrogenase, EC 1.1.1.351, 1.1.1.44
   6-Phospho-D-gluconate + NADP+ => CO2 + NADPH + D-ribulose 5-phosphate(2-)  (cytoplasm)
   Genes: BA1DRAFT_RS08485

5. Ribulose 5-Phosphate 3-Epimerase, EC 5.1.3.1
   D-ribulose 5-phosphate(2-) <=> D-xylulose 5-phosphate(2-)  (cytoplasm)
   Genes: BA1DRAFT_RS12250

6. Transketolase, EC 2.2.1.1
   alpha-D-Ribose 5-phosphate + D-xylulose 5-phosphate(2-) <=> Glyceraldehyde 3-phosphate + Sedoheptulose 7-phosphate  (cytoplasm)
   Genes: BA1DRAFT_RS14450

7. Transaldolase, EC 2.2.1.2
   Glyceraldehyde 3-phosphate + Sedoheptulose 7-phosphate <=> D-Erythrose 4-phosphate + D-Fructose 6-phosphate  (cytoplasm)
   Genes: BA1DRAFT_RS05965

8. Sedoheptulose 1,7-bisphosphate D-glyceraldehyde-3-phosphate-lyase, EC 4.1.2.13
   Sedoheptulose 1,7-bisphosphate <=> Dihydroxyacetone phosphate + D-Erythrose 4-phosphate  (cytoplasm)
   Genes: BA1DRAFT_RS14425 or BA1DRAFT_RS17595

9. Transketolase, EC 2.2.1.1
   D-Erythrose 4-phosphate + D-xylulose 5-phosphate(2-) <=> D-Fructose 6-phosphate + Glyceraldehyde 3-phosphate  (cytoplasm)
   Genes: BA1DRAFT_RS14450

10. ATPSedoheptulose 7-phosphate 1-phosphotransferase, EC 2.7.1.11
   ATP + Sedoheptulose 7-phosphate => ADP + H+ + Sedoheptulose 1,7-bisphosphate  (cytoplasm)
   Genes: BA1DRAFT_RS13740

11. Ribose-5-Phosphate Isomerase, EC 5.3.1.6
   alpha-D-Ribose 5-phosphate <=> D-ribulose 5-phosphate(2-)  (cytoplasm)
   Genes: BA1DRAFT_RS16440

12. phosphogluconate dehydrogenase, NAD-dependent
   6-Phospho-D-gluconate + NAD+ => CO2 + NADH + D-ribulose 5-phosphate(2-)  (cytoplasm)
   Genes: BA1DRAFT_RS08485

13. glucose 6-phosphate dehydrogenase
   D-Glucose 6-phosphate + NADP+ => 6-phospho-D-glucono-1,5-lactone + H+ + NADPH  (cytoplasm)
   Genes: BA1DRAFT_RS01500

14. gluconokinase, EC 2.7.1.12
   ATP + D-gluconate => 6-Phospho-D-gluconate + ADP + H+  (cytoplasm)
   Genes: BA1DRAFT_RS14270

15. Ribokinase, EC 2.7.1.15
   ATP + D-ribose => ADP + H+ + alpha-D-Ribose 5-phosphate  (cytoplasm)
   Genes: BA1DRAFT_RS18250

16. Phosphoribosylpyrophosphate Synthetase, EC 2.7.6.1
   ATP + alpha-D-Ribose 5-phosphate <=> AMP + H+ + 5-Phospho-alpha-D-ribose 1-diphosphate  (cytoplasm)
   Genes: BA1DRAFT_RS10575

17. Xylitol Dehydrogenase (D-Xyulose-Forming), EC 1.1.1.9
   NAD+ + xylitol <=> H+ + NADH + D-xylulose  (cytoplasm)
   Genes: BA1DRAFT_RS01295

18. Xylulokinase, EC 2.7.1.17
   ATP + D-xylulose => ADP + H+ + D-xylulose 5-phosphate(2-)  (cytoplasm)
   Genes: BA1DRAFT_RS04260 or BA1DRAFT_RS01300

Subsystem: Pentose phosphate pathway